A KEGG organism pathway
Organism: Slackia exigua (Prokaryotes > Bacteria > Actinomycetota > Slackia)
Genes are placed on KEGG's reference pathway by orthology. The organism may not use every step.
Only part of this genome's gene assignments is listed here.

Genes:
- rnc (M1L65_04590): ribonuclease III [K03685; EC 3.1.26.3]

Name of this pathway: Ribosome biogenesis in eukaryotes - Slackia exigua
KEGG pathway seig03008
Class: Genetic Information Processing > Translation
